RNA biosynthesis > RNA polymerase I-dependent transcription > transcription initiation factor (CCG/MEE12)
Lotus japonicus, MapMan bin assignment (MapMan store resource 543)

Identifier: 15.2.3
Parent bin: RNA biosynthesis > RNA polymerase I-dependent transcription

Genes assigned to this bin (1):
- lotjagi3g1v0514500
